Urate degradation in Iodidimonas nitroreducens

Class: Purine metabolism. Proteins placed by automatic annotation (unreviewed entries).

Sub-pathway: (S)-allantoin from urate
Step 3 of 3: 2-oxo-4-hydroxy-4-carboxy-5-ureidoimidazoline decarboxylase (EC 4.1.1.97). Genes: JCM17846_12150 (A0A5A7N5D9)
  5-hydroxy-2-oxo-4-ureido-2,5-dihydro-1H-imidazole-5-carboxylate + H(+) = (S)-allantoin + CO2 [RHEA:26301]
